Tyrosine metabolism - Actinobacteria bacterium
KEGG pathway abai00350
Organism: Actinobacteria bacterium (Prokaryotes > Bacteria > Actinomycetota > unclassified Actinomycetes)
Projected from a reference pathway through KEGG orthologs, so not all of it need apply to this organism.
Only part of this genome's gene assignments is listed here.
Class: Metabolism > Amino acid metabolism

Reactions:
* L-Tyrosine <=> 3-(4-Hydroxyphenyl)pyruvate. L-Tyrosine + 2-Oxoglutarate <=> 3-(4-Hydroxyphenyl)pyruvate + L-Glutamate (R00734, EC 2.6.1.1, 2.6.1.9). Catalysed by aspartate aminotransferase: IMCC26256_11661; histidinol-phosphate aminotransferase: IMCC26256_111254.
* 3,4-Dihydroxyphenylethyleneglycol <=> 3,4-Dihydroxymandelaldehyde. 3,4-Dihydroxyphenylethyleneglycol + NAD+ <=> 3,4-Dihydroxymandelaldehyde + NADH + H+ (R04880, EC 1.1.1.1). Catalysed by S-(hydroxymethyl)glutathione dehydrogenase / alcohol dehydrogenase: IMCC26256_11642.
